Organism: Murinocardiopsis flavida. Proteins placed by automatic annotation (unreviewed entries).

Sub-pathway: D-fructose 6-phosphate from N-acetylneuraminate
Step 3 of 5: N-acylglucosamine-6-phosphate 2-epimerase (EC 5.1.3.9). Genes: nanE (CLV63_12576, A0A2P8CXI1)
  an N-acyl-D-glucosamine 6-phosphate = an N-acyl-D-mannosamine 6-phosphate [RHEA:23932]

Pathway: N-acetylneuraminate degradation (amino-sugar metabolism) in Murinocardiopsis flavida.
